# EDN1
Organism: Gallus gallus

Receptors in cell-cell communication lists:
- EDNRA: listed by ConnectomeDB2025; inferred from the human pair; PMID 10770212, 7647976, 9082970
- EDNRB: listed by ConnectomeDB2025; inferred from the human pair; PMID 12972292, 1713452, 2175397, 7524189